CASP9: predicted functional interactions
Reactome functional interaction network. Organism: Homo sapiens.

CASP9 has a predicted functional interaction (classifier score) with ATG7 (0.88), BAX (0.92), BCL2 (0.89), BCL2L1 (0.94), CASP2 (0.93), CASP8 (0.93), JUN (0.92), NAIP (0.91), VCP (0.91).